D-erythroascorbate biosynthesis in Komagataella phaffii GS115

Class: Cofactor biosynthesis. Proteins placed by automatic annotation (unreviewed entries).

Sub-pathway: dehydro-D-arabinono-1,4-lactone from D-arabinose
Step 2 of 2: D-arabinono-1,4-lactone oxidase (EC 1.1.3.37). Genes: PAS_chr2-1_0197 (C4QZY1)
  D-arabinono-1,4-lactone + O2 = dehydro-D-arabinono-1,4-lactone + H2O2 + H(+) [RHEA:23756]
